A KEGG organism pathway
Organism: Corynebacterium incognitum (Prokaryotes > Bacteria > Actinomycetota > Corynebacterium)
Projected from a reference pathway through KEGG orthologs, so not all of it need apply to this organism.
Only part of this genome's gene assignments is listed here.

Genes:
cysE (H0194_03670): serine O-acetyltransferase [K00640; EC 2.3.1.30]

This pathway is Exopolysaccharide biosynthesis - Corynebacterium incognitum.
KEGG pathway cik00543
Class: Metabolism > Glycan biosynthesis and metabolism

Extracellular polysaccharides or exopolysaccharides (EPS) are diverse macromolecules synthesized by microorganisms and secreted into the surrounding environment. Major parts of biofilms for bacterial communities are formed by exopolysaccharides, such as colonic acid, alginate, Psl polysaccharide, poly-N-acetyl-glucosamine and vibrio polysaccharide. Other examples of EPSs include amylovoran and stewartan in plant-pathogenic bacteria, as well as industrially used xanthan.
